Organism: Candidatus Sulfobium mesophilum. Proteins placed by automatic annotation (unreviewed entries).

Member: molybdopterin adenylyltransferase (EC 2.7.7.75). Genes: mog (NBG4_500007, A0A2U3QIV7)
  molybdopterin + ATP + H(+) = adenylyl-molybdopterin + diphosphate [RHEA:31331]
Member: molybdopterin molybdotransferase (EC 2.10.1.1). Genes: NBG4_340003 (A0A2U3QHE1), NBG4_340009 (A0A2U3QHE7), NBG4_820003 (A0A2U3QKR9)
  adenylyl-molybdopterin + molybdate = Mo-molybdopterin + AMP + H(+) [RHEA:35047]
Member: GTP 3',8-cyclase (EC 4.1.99.22). Genes: moaA (NBG4_90038, A0A2U3QL10)
  GTP + AH2 + S-adenosyl-L-methionine = (8S)-3',8-cyclo-7,8-dihydroguanosine 5'-triphosphate + 5'-deoxyadenosine + L-methionine + A + H(+) [RHEA:49576]
Member: cyclic pyranopterin monophosphate synthase (EC 4.6.1.17). Genes: moaC (NBG4_90037, A0A2U3QL06)
  (8S)-3',8-cyclo-7,8-dihydroguanosine 5'-triphosphate = cyclic pyranopterin phosphate + diphosphate [RHEA:49580]

Pathway: molybdopterin biosynthesis (cofactor biosynthesis) in Candidatus Sulfobium mesophilum.
